Protein modification > phosphorylation > CK protein kinase superfamily > protein kinase (CKL)
Digitaria exilis, MapMan bin assignment (PLAZA 5.0)

Identifier: 18.4.4.1
Parent bin: Protein modification > phosphorylation > CK protein kinase superfamily

Genes assigned to this bin (12):
Dexi1A01G0012460, Dexi1A01G0020780, Dexi1A01G0030920, Dexi1B01G0019430, Dexi1B01G0029940, Dexi3B01G0014810, Dexi5A01G0000750, Dexi5A01G0024780, Dexi5B01G0000730, Dexi5B01G0025000, Dexi7A01G0012560, Dexi9A01G0020650
